Organism: Davidia involucrata
Source: MapMan bin assignment (PLAZA 5.0)

Kinase (2):
Dinv37495, Dinv38809

MapMan bin: Carbohydrate metabolism > nucleotide sugar biosynthesis > UDP-L-arabinose biosynthesis > salvage biosynthesis
Identifier: 3.13.7.2
Parent bin: Carbohydrate metabolism > nucleotide sugar biosynthesis > UDP-L-arabinose biosynthesis
Child terms with annotated genes: Carbohydrate metabolism > nucleotide sugar biosynthesis > UDP-L-arabinose biosynthesis > salvage biosynthesis > L-arabinose kinase (2)
